Regulon: Phvul.005G035900 targets
Species: Phaseolus vulgaris
Database: PlantRegMap
Method: promoter scan with the factor's binding motif, no further support

Genes with the motif in their promoter (418):
Phvul.001G002000, Phvul.001G003600, Phvul.001G009700, Phvul.001G019000, Phvul.001G022200, Phvul.001G036600, Phvul.001G040400, Phvul.001G044200, Phvul.001G045000, Phvul.001G053300, Phvul.001G074500, Phvul.001G085300, Phvul.001G087100, Phvul.001G087600, Phvul.001G089700, Phvul.001G096300, Phvul.001G096900, Phvul.001G100300, Phvul.001G100800, Phvul.001G112700, Phvul.001G116200, Phvul.001G129200, Phvul.001G129500, Phvul.001G139200, Phvul.001G162700,
Phvul.001G175300, Phvul.001G177500, Phvul.001G179600, Phvul.001G180700, Phvul.001G200600, Phvul.001G205100, Phvul.001G205200, Phvul.001G210800, Phvul.001G220900, Phvul.001G227800, Phvul.001G252300, Phvul.001G257600, Phvul.002G000500, Phvul.002G017600, Phvul.002G017800, Phvul.002G021700, Phvul.002G039100, Phvul.002G094400, Phvul.002G094500, Phvul.002G097500, Phvul.002G102900, Phvul.002G103900, Phvul.002G109700, Phvul.002G112700, Phvul.002G117200,
Phvul.002G118500, Phvul.002G121200, Phvul.002G143300, Phvul.002G163400, Phvul.002G174100, Phvul.002G176800, Phvul.002G186600, Phvul.002G204700, Phvul.002G206100, Phvul.002G219900, Phvul.002G221100, Phvul.002G221900, Phvul.002G225400, Phvul.002G228900, Phvul.002G229400, Phvul.002G231100, Phvul.002G233900, Phvul.002G240200, Phvul.002G257600, Phvul.002G269100, Phvul.002G293700, Phvul.002G302200, Phvul.002G303700, Phvul.002G303800, Phvul.002G311300,
Phvul.002G316000, Phvul.002G325100, Phvul.002G327100, Phvul.002G331500, Phvul.003G003800, Phvul.003G007300, Phvul.003G019800, Phvul.003G023000, Phvul.003G024200, Phvul.003G032900, Phvul.003G035400, Phvul.003G036400, Phvul.003G053400, Phvul.003G053500, Phvul.003G055900, Phvul.003G084600, Phvul.003G088900, Phvul.003G094300, Phvul.003G094400, Phvul.003G097800, Phvul.003G099500, Phvul.003G115200, Phvul.003G131000, Phvul.003G135200, Phvul.003G135400,
Phvul.003G136500, Phvul.003G136600, Phvul.003G136700, Phvul.003G139000, Phvul.003G153800, Phvul.003G154000, Phvul.003G156700, Phvul.003G163200, Phvul.003G173000, Phvul.003G174700, Phvul.003G175000, Phvul.003G182900, Phvul.003G198000, Phvul.003G199300, Phvul.003G226800, Phvul.003G230700, Phvul.003G231700, Phvul.003G238400, Phvul.003G254500, Phvul.003G275800, Phvul.003G278500, Phvul.003G278800, Phvul.003G284000, Phvul.004G002100, Phvul.004G006300,
Phvul.004G011100, Phvul.004G018800, Phvul.004G021500, Phvul.004G022700, Phvul.004G022900, Phvul.004G024100, Phvul.004G031100, Phvul.004G043000, Phvul.004G043100, Phvul.004G043300, Phvul.004G043400, Phvul.004G043500, Phvul.004G062500, Phvul.004G091700, Phvul.004G096000, Phvul.004G100500, Phvul.004G108800, Phvul.004G114100, Phvul.004G119100, Phvul.004G121000, Phvul.004G123900, Phvul.004G125500, Phvul.004G132800, Phvul.004G133300, Phvul.004G148500,
Phvul.004G149600, Phvul.004G162400, Phvul.004G166500, Phvul.004G174500, Phvul.004G177600, Phvul.005G019200, Phvul.005G029800, Phvul.005G034000, Phvul.005G034400, Phvul.005G034700, Phvul.005G045100, Phvul.005G045400, Phvul.005G051700, Phvul.005G057300, Phvul.005G071300, Phvul.005G071800, Phvul.005G076200, Phvul.005G094000, Phvul.005G094100, Phvul.005G096900, Phvul.005G101000, Phvul.005G101600, Phvul.005G118800, Phvul.005G123600, Phvul.005G125500,
Phvul.005G134300, Phvul.005G140000, Phvul.005G142300, Phvul.005G146200, Phvul.005G164400, Phvul.005G164800, Phvul.005G167500, Phvul.005G168800, Phvul.005G171500, Phvul.005G179000, Phvul.005G180600, Phvul.005G181600, Phvul.006G008500, Phvul.006G011100, Phvul.006G011900, Phvul.006G013100, Phvul.006G014200, Phvul.006G014800, Phvul.006G029500, Phvul.006G037600, Phvul.006G059200, Phvul.006G062300, Phvul.006G067700, Phvul.006G073600, Phvul.006G076800,
Phvul.006G077700, Phvul.006G087600, Phvul.006G088200, Phvul.006G088600, Phvul.006G112000, Phvul.006G116900, Phvul.006G128600, Phvul.006G133500, Phvul.006G136800, Phvul.006G150000, Phvul.006G151000, Phvul.006G156600, Phvul.006G157700, Phvul.006G158800, Phvul.006G173600, Phvul.006G178100, Phvul.006G192300, Phvul.006G208500, Phvul.006G214300, Phvul.007G009400, Phvul.007G011000, Phvul.007G014100, Phvul.007G022800, Phvul.007G039500, Phvul.007G040300,
Phvul.007G041900, Phvul.007G043800, Phvul.007G045900, Phvul.007G046800, Phvul.007G055100, Phvul.007G056300, Phvul.007G069600, Phvul.007G070600, Phvul.007G078300, Phvul.007G080200, Phvul.007G080900, Phvul.007G083100, Phvul.007G095600, Phvul.007G109000, Phvul.007G112100, Phvul.007G119100, Phvul.007G133500, Phvul.007G136300, Phvul.007G138600, Phvul.007G159600, Phvul.007G168800, Phvul.007G176900, Phvul.007G190600, Phvul.007G192900, Phvul.007G198300,
Phvul.007G202800, Phvul.007G204800, Phvul.007G217700, Phvul.007G224700, Phvul.007G233700, Phvul.007G245400, Phvul.007G247900, Phvul.007G256800, Phvul.007G261800, Phvul.007G262300, Phvul.007G266500, Phvul.007G267800, Phvul.007G271400, Phvul.008G017800, Phvul.008G026700, Phvul.008G029800, Phvul.008G032800, Phvul.008G035200, Phvul.008G045700, Phvul.008G055600, Phvul.008G059800, Phvul.008G073600, Phvul.008G078500, Phvul.008G082200, Phvul.008G094400,
Phvul.008G111000, Phvul.008G122900, Phvul.008G128700, Phvul.008G136500, Phvul.008G139600, Phvul.008G143500, Phvul.008G158500, Phvul.008G176400, Phvul.008G181000, Phvul.008G182400, Phvul.008G191300, Phvul.008G196900, Phvul.008G209100, Phvul.008G213700, Phvul.008G215500, Phvul.008G216400, Phvul.008G222400, Phvul.008G247100, Phvul.008G254200, Phvul.008G254600, Phvul.008G257700, Phvul.008G261400, Phvul.008G263200, Phvul.008G273400, Phvul.008G278700,
Phvul.008G281000, Phvul.008G281100, Phvul.008G288700, Phvul.009G003100, Phvul.009G008400, Phvul.009G019600, Phvul.009G020000, Phvul.009G023700, Phvul.009G034200, Phvul.009G046300, Phvul.009G049800, Phvul.009G053700, Phvul.009G069400, Phvul.009G072900, Phvul.009G081800, Phvul.009G085200, Phvul.009G085300, Phvul.009G089900, Phvul.009G094100, Phvul.009G095300, Phvul.009G107400, Phvul.009G115800, Phvul.009G120500, Phvul.009G126100, Phvul.009G127800,
Phvul.009G134400, Phvul.009G136500, Phvul.009G141100, Phvul.009G143400, Phvul.009G143500, Phvul.009G145500, Phvul.009G157700, Phvul.009G164400, Phvul.009G164700, Phvul.009G168000, Phvul.009G173500, Phvul.009G177100, Phvul.009G177900, Phvul.009G180300, Phvul.009G190300, Phvul.009G198300, Phvul.009G199900, Phvul.009G203000, Phvul.009G208200, Phvul.009G220300, Phvul.009G233900, Phvul.009G236900, Phvul.009G244600, Phvul.009G246800, Phvul.009G248700,
Phvul.009G248800, Phvul.009G255800, Phvul.010G003100, Phvul.010G008900, Phvul.010G012700, Phvul.010G013200, Phvul.010G015000, Phvul.010G016900, Phvul.010G021400, Phvul.010G031200, Phvul.010G049300, Phvul.010G058400, Phvul.010G064600, Phvul.010G082800, Phvul.010G109600, Phvul.010G110800, Phvul.010G114800, Phvul.010G116000, Phvul.010G119000, Phvul.010G125800, Phvul.010G133400, Phvul.010G133900, Phvul.010G136800, Phvul.010G138000, Phvul.010G139200,
Phvul.010G142900, Phvul.010G146300, Phvul.010G147000, Phvul.010G147800, Phvul.011G005200, Phvul.011G038300, Phvul.011G040100, Phvul.011G045600, Phvul.011G050600, Phvul.011G052100, Phvul.011G054900, Phvul.011G062000, Phvul.011G067900, Phvul.011G072800, Phvul.011G074300, Phvul.011G075600, Phvul.011G079800, Phvul.011G093600, Phvul.011G098400, Phvul.011G099300, Phvul.011G104200, Phvul.011G104500, Phvul.011G104600, Phvul.011G106900, Phvul.011G113200,
Phvul.011G116400, Phvul.011G117700, Phvul.011G117900, Phvul.011G118300, Phvul.011G136400, Phvul.011G139100, Phvul.011G144000, Phvul.011G152800, Phvul.011G156800, Phvul.011G157400, Phvul.011G161400, Phvul.011G161900, Phvul.011G167900, Phvul.011G173000, Phvul.011G194900, Phvul.011G197100, Phvul.011G199200, Phvul.011G204700
